Pathway: Sphingolipid metabolism - Candidozyma auris
KEGG pathway caur00600
Organism: Candidozyma auris (Eukaryotes > Fungi > Ascomycetes > Pichiomycetes)
Derived from the reference map by orthology, which does not show that the pathway is active here.
Class: Metabolism > Lipid metabolism

Ceramide biosynthesis (module M00094, complete in this genome)
(1) Palmitoyl-CoA + L-Serine => 3-Dehydrosphinganine. Palmitoyl-CoA + L-Serine <=> 3-Dehydrosphinganine + CoA + CO2 (R01281, EC 2.3.1.50). Catalysed by serine palmitoyltransferase: CJI96_0003699, CJI96_0004775.
(2) 3-Dehydrosphinganine => Sphinganine. Sphinganine + NADP+ <=> 3-Dehydrosphinganine + NADPH + H+ (R02978, EC 1.1.1.102). Catalysed by 3-dehydrosphinganine reductase: CJI96_0003529.
(3) Sphinganine => Dihydroceramide. Acyl-CoA + Sphinganine <=> CoA + Dihydroceramide (R06517, EC 2.3.1.297). Catalysed by very-long-chain ceramide synthase: CJI96_0002775.
(4) Dihydroceramide => N-Acylsphingosine. Dihydroceramide + 2 Ferrocytochrome b5 + Oxygen + 2 H+ <=> N-Acylsphingosine + 2 Ferricytochrome b5 + 2 H2O (R06519, EC 1.14.19.17). Catalysed by sphingolipid 4-desaturase/C4-monooxygenase: CJI96_0003311.

Sphingosine degradation (module M00100, complete in this genome)
(1) Sphingosine => Sphingosine 1-phosphate. Sphingosine + ATP <=> Sphingosine 1-phosphate + ADP (R01926, EC 2.7.1.91). Catalysed by sphingosine kinase: CJI96_0001048.
(2) Sphingosine 1-phosphate => Ethanolamine phosphate. Sphingosine 1-phosphate <=> Ethanolamine phosphate + Hexadecenal (R06516, EC 4.1.2.27). Catalysed by sphinganine-1-phosphate aldolase: CJI96_0002680.

Further reactions
* N-Acylsphingosine => Glucosylceramide. UDP-glucose + N-Acylsphingosine <=> UDP + Glucosylceramide (R01497, EC 2.4.1.80). Catalysed by ceramide glucosyltransferase: CJI96_0001446.
* Dihydroceramide => Sphinganine. Dihydroceramide + H2O <=> Fatty acid + Sphinganine (R06518, EC 3.5.1.23). Catalysed by dihydroceramidase: CJI96_0004096.
* Sphinganine => Sphinganine 1-phosphate. ATP + Sphinganine <=> ADP + Sphinganine 1-phosphate (R02976, EC 2.7.1.91). Catalysed by sphingosine kinase: CJI96_0001048.
* Sphinganine 1-phosphate => Ethanolamine phosphate. Sphinganine 1-phosphate <=> Ethanolamine phosphate + Hexadecanal (R02464, EC 4.1.2.27). Catalysed by sphinganine-1-phosphate aldolase: CJI96_0002680.
* Sphinganine 1-phosphate => Sphinganine. Sphinganine 1-phosphate + H2O <=> Sphinganine + Orthophosphate (R06520, EC 3.1.3.4, 3.1.3.-). Catalysed by dihydrosphingosine 1-phosphate phosphatase: CJI96_0001387.
* Sphinganine => Phytosphingosine. Sphinganine + 2 Ferrocytochrome b5 + Oxygen + 2 H+ <=> Phytosphingosine + 2 Ferricytochrome b5 + H2O (R06525, EC 1.14.18.5). Catalysed by sphinganine C4-monooxygenase: CJI96_0005090.
* Phytosphingosine => Phytoceramide. C26-CoA + Phytosphingosine <=> CoA + Phytoceramide (R06527, EC 2.3.1.297). Catalysed by very-long-chain ceramide synthase: CJI96_0002775.
* Dihydroceramide => Phytoceramide. Dihydroceramide + 2 Ferrocytochrome b5 + Oxygen + 2 H+ <=> Phytoceramide + 2 Ferricytochrome b5 + H2O (R06526, EC 1.14.18.5). Catalysed by sphinganine C4-monooxygenase: CJI96_0005090.
* Sphingomyelin => N-Acylsphingosine. Sphingomyelin + H2O <=> N-Acylsphingosine + Choline phosphate (R02541, EC 3.1.4.12). Catalysed by sphingomyelin phosphodiesterase 2: CJI96_0005283.

Modules complete in this genome
* Sphingosine degradation (M00100)
* Ceramide biosynthesis (M00094)
